Gluconeogenesis in Crocosphaera subtropica ATCC 51142

Class: Carbohydrate biosynthesis. Proteins placed by automatic annotation (unreviewed entries).

Member: pyruvate, water dikinase (EC 2.7.9.2). Genes: cce_2775 (B1WU61), ppsA (cce_4692, B1WWB2)
  pyruvate + ATP + H2O = phosphoenolpyruvate + AMP + phosphate + 2 H(+) [RHEA:11364]
Member: glucose-6-phosphate isomerase (EC 5.3.1.9). Genes: pgi (cce_0666, B1WQ95), pgi (cce_5178, B1X313)
  alpha-D-glucose 6-phosphate = beta-D-fructose 6-phosphate [RHEA:11816]
Member: triose-phosphate isomerase (EC 5.3.1.1). Genes: tpi (cce_4304, B1WSS3)
  D-glyceraldehyde 3-phosphate = dihydroxyacetone phosphate [RHEA:18585]
Member: phosphoenolpyruvate carboxykinase (ATP) (EC 4.1.1.49). Genes: pckA (cce_0508, B1WP77)
  oxaloacetate + ATP = phosphoenolpyruvate + ADP + CO2 [RHEA:18617]
